Pathway: beta-Lactam resistance - Xylella taiwanensis
KEGG pathway xtw01501
Organism: Xylella taiwanensis (Prokaryotes > Bacteria > other Gammaproteobacteria > Xylella)
Derived from the reference map by orthology, which does not show that the pathway is active here.
Class: Human Diseases > Drug resistance: antimicrobial

Interactions and regulation (reference wiring, genes placed by orthology)
- AB672_07610 [ampC] inhibits beta-Lactam antibiotics.
- beta-Lactam antibiotics inhibits AB672_09650 [mrcA], AB672_03615 [mrdA], AB672_11515 [ftsI] and the complex of AB672_05070 [acrB] + AB672_05075 [acrA] + AB672_10200 [tolC].
- beta-Lactam antibiotics indirectly activates AB672_00720 [ampG].
- AB672_00720 [ampG] indirectly activates AB672_04710 [nagZ].

Genes
- AB672_00720: beta-lactamase [K08218]
- AB672_04710: beta-hexosaminidase [K01207; EC 3.2.1.52]
- AB672_07610: beta-lactamase [K01467; EC 3.5.2.6]
- AB672_05075: GntR family transcriptional regulator [K03585]
- AB672_05070: multidrug transporter [K18138]
- AB672_10200: membrane protein [K12340]
- AB672_09650: peptidase [K05366; EC 2.4.99.28, 3.4.16.4]
- AB672_03615: penicillin-binding protein [K05515; EC 3.4.16.4]
- AB672_11515: cell division protein [K03587; EC 3.4.16.4]
